RNA biosynthesis > transcriptional regulation > Homeobox  transcription factor superfamily > transcription factor (zf-HD)
Carpinus fangiana, MapMan bin assignment (PLAZA 5.0)

Identifier: 15.5.3.12
Parent bin: RNA biosynthesis > transcriptional regulation > Homeobox  transcription factor superfamily

Genes assigned to this bin (11):
Cfa020926, Cfa004317, Cfa004433, Cfa007549, Cfa008980, Cfa018165, Cfa018944, Cfa007550, Cfa013705, Cfa004359, Cfa008140
